L-tyrosine degradation III in Hapterophycus canaliculatus
Subsystem of phaeogem Hapterophycus canaliculatus MALE, a genome-scale metabolic model of Hapterophycus canaliculatus. It holds 3 reactions and 30 genes.

reaction | equation | compartment | EC | gene rule | PMID
RXN3O-4113: 4-Hydroxyphenylethanol:NAD+ oxidoreductase | H+ + (4-hydroxyphenyl)acetaldehyde + NADH => 4-tyrosol + NAD+ | cytosol | - | (H_canaliculatus_M_contigs66230_1_1) or (H_canaliculatus_M_contigs75203_1_1) or (H_canaliculatus_M_contigs65872_1_1) or (H_canaliculatus_M_contigs27233_1_1) or (H_canaliculatus_M_contigs40404_1_1) or (H_canaliculatus_M_contigs5152_1_1 and H_canaliculatus_M_contigs8631_1_1) or (H_canaliculatus_M_contigs28663_1_1) or (H_canaliculatus_M_contigs16118_1_1) or (H_canaliculatus_M_contigs20162_1_1) | -
RXN3O-4157: L-tyrosine:pyruvate aminotransferase | L-tyrosine + pyruvate <=> 3-(4-hydroxyphenyl)pyruvate + L-alanine | cytosol | - | H_canaliculatus_M_contigs1985_2_1 and H_canaliculatus_M_contigs48532_1_1 | -
TYROSINE-AMINOTRANSFERASE-RXN: L-Tyrosine:2-oxoglutarate aminotransferase | L-tyrosine + 2-oxoglutarate <=> 3-(4-hydroxyphenyl)pyruvate + L-glutamate | cytosol | - | (H_canaliculatus_M_contigs267_2_1) or (H_canaliculatus_M_contigs10475_1_3) or (H_canaliculatus_M_contigs58251_1_1 and H_canaliculatus_M_contigs23258_1_3) or (H_canaliculatus_M_contigs15000_1_1) or (H_canaliculatus_M_contigs75370_1_1) or (H_canaliculatus_M_contigs5783_1_1 and H_canaliculatus_M_contigs23156_1_1) or (H_canaliculatus_M_contigs15000_1_1 and H_canaliculatus_M_contigs32490_1_1) or (H_canaliculatus_M_contigs32490_1_1) or (H_canaliculatus_M_contigs11653_1_1) or (H_canaliculatus_M_contigs29089_1_2 and H_canaliculatus_M_contigs51285_1_1 and H_canaliculatus_M_contigs58251_1_1 and H_canaliculatus_M_contigs11653_1_1 and H_canaliculatus_M_contigs23258_1_3) or (H_canaliculatus_M_contigs40585_1_1) or (H_canaliculatus_M_contigs34303_1_1 and H_canaliculatus_M_contigs5821_3_1 and H_canaliculatus_M_contigs69448_1_1 and H_canaliculatus_M_contigs12632_1_1) or (H_canaliculatus_M_contigs57067_1_1) | -

Genes: H_canaliculatus_M_contigs66230_1_1, H_canaliculatus_M_contigs75203_1_1, H_canaliculatus_M_contigs65872_1_1, H_canaliculatus_M_contigs27233_1_1, H_canaliculatus_M_contigs40404_1_1, H_canaliculatus_M_contigs5152_1_1, H_canaliculatus_M_contigs8631_1_1, H_canaliculatus_M_contigs28663_1_1, H_canaliculatus_M_contigs16118_1_1, H_canaliculatus_M_contigs20162_1_1, H_canaliculatus_M_contigs1985_2_1, H_canaliculatus_M_contigs48532_1_1, H_canaliculatus_M_contigs267_2_1, H_canaliculatus_M_contigs10475_1_3, H_canaliculatus_M_contigs58251_1_1, H_canaliculatus_M_contigs23258_1_3, H_canaliculatus_M_contigs15000_1_1, H_canaliculatus_M_contigs75370_1_1, H_canaliculatus_M_contigs5783_1_1, H_canaliculatus_M_contigs23156_1_1, H_canaliculatus_M_contigs32490_1_1, H_canaliculatus_M_contigs11653_1_1, H_canaliculatus_M_contigs29089_1_2, H_canaliculatus_M_contigs51285_1_1, H_canaliculatus_M_contigs40585_1_1, H_canaliculatus_M_contigs34303_1_1, H_canaliculatus_M_contigs5821_3_1, H_canaliculatus_M_contigs69448_1_1, H_canaliculatus_M_contigs12632_1_1, H_canaliculatus_M_contigs57067_1_1